# Fanconi anemia pathway - Osmia lignaria (orchard mason bee)
KEGG pathway olg03460
Organism: Osmia lignaria (orchard mason bee) (Eukaryotes > Animals > Insects > Hymenoptera)
Derived from the reference map by orthology, which does not show that the pathway is active here.
Class: Genetic Information Processing > Replication and repair

Interactions and regulation (reference wiring, genes placed by orthology)
* 117609614 [ATR] phosphorylates 117610445 [FANCI].
* 117609614 [ATR] phosphorylates 117606286 [BRCA1].
* 117609282 [WDR48] inhibits 117607187 [FANCL].
* The complex of 117607187 [FANCL] + 117609485 [UBE2T] ubiquitinates 117610445 [FANCI].
* The complex of 117610242 [BLM] + 117610104 [RMI1] + 117609135 [TOP3]/117604251 [TOP3] binds 117603003 [RFA1] group (117603003 [RFA1], 117608240 [RFA2], 117608281 [RFA2], 117601897 [RPA3]).
* 117604762 [BRIP1] binds 117601989 [BRCA2].
* 117604762 [BRIP1] activates the complex of 117603903 [MLH1] + 117605411 [PMS2].
* 117601989 [BRCA2] activates 117603067 [RAD51].
* 117609578 [FAN1] activates the complex of 117603903 [MLH1] + 117605411 [PMS2].

Genes
* 117609614: serine/threonine-protein kinase ATR [K06640; EC 2.7.11.1]
* 117607187: E3 ubiquitin-protein ligase FANCL isoform X1 [K10606; EC 2.3.2.27]
* 117609282: WD repeat-containing protein 48 [K15361]
* 117609485: ubiquitin-conjugating enzyme E2 T-like [K13960; EC 2.3.2.23]
* 117610445: Fanconi anemia group I protein isoform X1 [K10895]
* 117601989: breast cancer type 2 susceptibility protein homolog isoform X1 [K08775]
* 117603067: DNA repair protein RAD51 homolog A [K04482]
* 117606286: breast cancer type 1 susceptibility protein homolog isoform X1 [K10605; EC 2.3.2.27]
* 117604762: Fanconi anemia group J protein homolog isoform X1 [K15362; EC 5.6.2.3]
* 117609578: fanconi-associated nuclease 1-like [K15363; EC 3.1.21.-, 3.1.4.1]
* 117603903: DNA mismatch repair protein Mlh1 [K08734]
* 117605411: mismatch repair endonuclease PMS2 [K10858]
* 117603356: DNA repair protein REV1 isoform X1 [K03515; EC 2.7.7.-]
* 117609269: DNA polymerase zeta catalytic subunit [K02350; EC 2.7.7.7]
* 117600145: DNA polymerase eta [K03509; EC 2.7.7.7]
* 117603122: DNA polymerase iota [K03510; EC 2.7.7.7]
* 117610104: recQ-mediated genome instability protein 1-like [K10990]
* 117609135: DNA topoisomerase 3-beta-1 isoform X1 [K03165; EC 5.6.2.1]
* 117604251: DNA topoisomerase 3-alpha [K03165; EC 5.6.2.1]
* 117610242: Bloom syndrome protein homolog isoform X1 [K10901; EC 5.6.2.4]
* 117603003: replication protein A 70 kDa DNA-binding subunit [K07466]
* 117608240: replication protein A 32 kDa subunit-like [K10739]
* 117608281: replication protein A 32 kDa subunit-like [K10739]
* 117601897: replication protein A 14 kDa subunit-like [K10740]
* 117602295: crossover junction endonuclease MUS81 [K08991; EC 3.1.22.-]
* 117610529: crossover junction endonuclease EME1 isoform X1 [K10882; EC 3.1.22.-]
* 117611555: DNA repair endonuclease XPF [K10848; EC 3.1.-.-]
* 117603897: DNA excision repair protein ERCC-1 isoform X1 [K10849]
* 117601956: structure-specific endonuclease subunit slx1 [K15078; EC 3.6.1.-]
